Type IVB secretion/DNA transfer system in Ruania alkalisoli RN3S43

Genome GCF_014960965.1 (Actinomycetota); 1 of 7 orthologous groups present.

- DotG, Type IVB secretion/DNA transfer system protein DotG/IcmE, contains pentapeptide repeats (COG1357): IM660_RS08660 (WP_193498921.1, 275 aa), IM660_RS12810 (WP_210768977.1, 206 aa)
Not found in this genome: DotC (COG6034), DotD (COG6035), DotE (COG6036), DotF (COG6037), DotH (COG6038), DotN (COG6039)
